Target: ADI1
Organism: Homo sapiens
Evidence: text mining, prediction, high-throughput screens or automatic expansion of pathway diagrams; not curated as such by hand
Identifier: Q9BV57
Protein name: Acireductone dioxygenase

Text-mined or predicted regulation:
Transcription factors without a cited paper, each regulates transcription of ADI1: CEBPA, E2F4, EGR1, ESR1, ETS1, FOXP1, GATA3, HNF4A, MITF, TFAP2C [PAZAR, DoRothEA confidence D]; FOXA1 [HOCOMOCO, JASPAR, PAZAR, DoRothEA confidence C]; NRF1 [ENCODE-proximal]